NAD metabolism in Lactobacillus parabrevis ATCC 53295
Subsystem of AGORA2 Lactobacillus parabrevis ATCC 53295, a genome-scale metabolic model of Lactobacillus parabrevis ATCC 53295, version 2.01. It holds 11 reactions and 10 genes.
Reactions are grouped by the subsystem they have in other AGORA2 strains.

1. NAD Kinase, EC 2.7.1.23
   ATP + NAD+ => ADP + H+ + NADP+  (cytoplasm)
   Genes: F810_RS0105820

2. NAD kinase (dTTP), EC 2.7.1.23
   dTTP + NAD+ => dTDP + H+ + NADP+  (cytoplasm)
   Genes: F810_RS0105820

3. Purine-Nucleoside Phosphorylase, EC 2.4.2.-, 2.4.2.1
   phosphate + N-Ribosylnicotinamide <=> H+ + Nicotinamide + alpha-D-Ribose 1-phosphate  (cytoplasm)
   Genes: F810_RS0107305 or F810_RS0108140

4. nicotinamidase, EC 3.5.1.19
   H2O + Nicotinamide => Nicotinate + Ammonium  (cytoplasm)
   Genes: F810_RS0101435

5. NAPRTase, EC 2.4.2.11
   H+ + Nicotinate + 5-Phospho-alpha-D-ribose 1-diphosphate => Nicotinate D-ribonucleotide + Diphosphate  (cytoplasm)
   Genes: F810_RS0109475

6. Nicotinate-Nucleotide Adenylyltransferase, EC 2.7.7.1, 2.7.7.18
   ATP + H+ + Nicotinate D-ribonucleotide => Deamino-NAD+ + Diphosphate  (cytoplasm)
   Genes: F810_RS0110285

7. NAD synthase (nh3), EC 6.3.1.5, 6.3.5.1
   ATP + Deamino-NAD+ + Ammonium => AMP + H+ + NAD+ + Diphosphate  (cytoplasm)
   Genes: F810_RS0109470

8. Nicotinate-nucleotide dimethylbenzimidazole phosphoribosyltransferase, EC 2.4.2.21
   5,6-Dimethylbenzimidazole + Nicotinate D-ribonucleotide => N1-(5-Phospho-alpha-D-ribosyl)-5,6-dimethylbenzimidazole + H+ + Nicotinate  (cytoplasm)

9. nucleotide phosphatase, EC 2.4.2.1
   H+ + Nicotinate + alpha-D-Ribose 1-phosphate <=> Nicotinate D-ribonucleoside + phosphate  (cytoplasm)
   Genes: F810_RS0107305

10. NAD(P) transhydrogenase (B-specific), EC 1.6.1.1
   NAD+ + NADPH <=> NADH + NADP+  (cytoplasm)
   Genes: F810_RS0106245 or F810_RS0106250 or F810_RS0106240

11. NAD(P) transhydrogenase, EC 1.6.1.1
   2 H+ [extracellular] + NADH [cytoplasm] + NADP+ [cytoplasm] => 2 H+ [cytoplasm] + NAD+ [cytoplasm] + NADPH [cytoplasm]
   Genes: F810_RS0106240 and (F810_RS0106245 or F810_RS0106250)

Genes: F810_RS0105820, F810_RS0109470, F810_RS0109475, F810_RS0101435, F810_RS0110285, F810_RS0107305, F810_RS0108140, F810_RS0106245, F810_RS0106250, F810_RS0106240